# Phvul.001G100200 targets

Organism: Phaseolus vulgaris
Source: PlantRegMap
Method: promoter motif matches that lie in conserved elements or pass the FunTFBS conservation filter

Targets with a functional binding site (FunTFBS) (34):
Phvul.011G196500, Phvul.002G027900, Phvul.009G186100, Phvul.009G129700, Phvul.009G049600, Phvul.009G120800, Phvul.007G227500, Phvul.002G276100, Phvul.002G160200, Phvul.007G122600, Phvul.003G207300, Phvul.007G012100, Phvul.001G022200, Phvul.009G168400, Phvul.003G000800, Phvul.006G093600, Phvul.008G018400, Phvul.009G146200, Phvul.002G264600, Phvul.007G073100, Phvul.004G125300, Phvul.008G174800, Phvul.003G173800, Phvul.003G177800, Phvul.001G157400,
Phvul.009G159300, Phvul.011G065900, Phvul.003G065700, Phvul.006G198100, Phvul.001G189500, Phvul.003G118900, Phvul.007G174100, Phvul.003G242200, Phvul.010G062900

Targets with a motif in a conserved element (148):
Phvul.007G128700, Phvul.007G062200, Phvul.011G155100, Phvul.003G235600, Phvul.009G017800, Phvul.002G021100, Phvul.003G047400, Phvul.011G041100, Phvul.006G086100, Phvul.004G057300, Phvul.007G212200, Phvul.007G158200, Phvul.008G222800, Phvul.002G121400, Phvul.011G054800, Phvul.011G054000, Phvul.003G162100, Phvul.008G246000, Phvul.009G026600, Phvul.003G114000, Phvul.011G078900, Phvul.003G117100, Phvul.002G300300, Phvul.006G182800, Phvul.009G135300,
Phvul.003G163400, Phvul.010G008500, Phvul.003G024800, Phvul.004G108800, Phvul.008G220400, Phvul.009G241100, Phvul.007G146000, Phvul.009G168000, Phvul.011G065000, Phvul.008G192400, Phvul.006G074500, Phvul.007G086800, Phvul.010G162600, Phvul.001G172900, Phvul.001G171300, Phvul.002G128900, Phvul.007G216200, Phvul.011G069100, Phvul.009G028400, Phvul.007G027100, Phvul.003G143400, Phvul.002G186200, Phvul.001G252600, Phvul.001G175500, Phvul.006G058100,
Phvul.004G171000, Phvul.003G073800, Phvul.004G119600, Phvul.001G262100, Phvul.005G143900, Phvul.003G106500, Phvul.011G067600, Phvul.002G188600, Phvul.007G018000, Phvul.008G019000, Phvul.007G130900, Phvul.001G244400, Phvul.007G033100, Phvul.009G150500, Phvul.005G088500, Phvul.003G024200, Phvul.007G185900, Phvul.003G162900, Phvul.006G152100, Phvul.006G203600, Phvul.002G152200, Phvul.007G215600, Phvul.003G264000, Phvul.001G240400, Phvul.003G141200,
Phvul.008G091500, Phvul.008G253300, Phvul.002G327100, Phvul.009G152700, Phvul.001G082800, Phvul.008G093700, Phvul.011G067700, Phvul.008G007600, Phvul.003G163700, Phvul.007G230700, Phvul.003G147800, Phvul.006G183200, Phvul.002G223900, Phvul.007G273400, Phvul.009G031300, Phvul.003G292400, Phvul.001G026700, Phvul.009G162100, Phvul.007G167100, Phvul.002G222100, Phvul.001G172400, Phvul.002G292300, Phvul.008G213400, Phvul.002G082900, Phvul.003G190100,
Phvul.001G096100, Phvul.007G141600, Phvul.010G009200, Phvul.006G216100, Phvul.001G269400, Phvul.008G289800, Phvul.003G091000, Phvul.007G226600, Phvul.003G259400, Phvul.008G007000, Phvul.007G210700, Phvul.008G240700, Phvul.006G058800, Phvul.002G052100, Phvul.011G033400, Phvul.009G070800, Phvul.009G180700, Phvul.008G226400, Phvul.008G014000, Phvul.009G164600, Phvul.008G155400, Phvul.006G206400, Phvul.007G278600, Phvul.003G151800, Phvul.007G209600,
Phvul.006G086700, Phvul.011G084000, Phvul.006G189200, Phvul.006G048000, Phvul.002G236600, Phvul.001G152300, Phvul.002G285300, Phvul.006G007400, Phvul.007G259100, Phvul.002G077800, Phvul.002G153100, Phvul.001G142000, Phvul.002G207900, Phvul.009G251600, Phvul.011G006000, Phvul.002G043100, Phvul.004G143600, Phvul.009G061200, Phvul.003G292700, Phvul.007G197000, Phvul.002G068600, Phvul.007G257200, Phvul.009G013900
